Phenylalanine metabolism - Tenacibaculum tangerinum
KEGG pathway ttg00360
Organism: Tenacibaculum tangerinum (Prokaryotes > Bacteria > Bacteroidota > Tenacibaculum)
Genes are placed on KEGG's reference pathway by orthology. The organism may not use every step.
Only part of this genome's gene assignments is listed here.
Class: Metabolism > Amino acid metabolism

[Reactions]
  (3S)-3-Hydroxyadipyl-CoA => 3-Oxoadipyl-CoA. (3S)-3-Hydroxyadipyl-CoA + NAD+ <=> 3-Oxoadipyl-CoA + NADH + H+ (R06941, EC 1.1.1.157). Catalysed by 3-hydroxybutyryl-CoA dehydrogenase: P8625_03795.
  Phenylpyruvate <=> L-Phenylalanine. L-Phenylalanine + 2-Oxoglutarate <=> Phenylpyruvate + L-Glutamate (R00694, EC 2.6.1.1, 2.6.1.9). Catalysed by aspartate aminotransferase: P8625_04265, P8625_12725; histidinol-phosphate aminotransferase: hisC (P8625_02835).
  D-Phenylalanine => Phenylpyruvate. D-Phenylalanine + H2O + Quinone <=> Phenylpyruvate + Ammonia + Hydroquinone (R01374, EC 1.4.5.1). Catalysed by D-amino-acid dehydrogenase: P8625_13395.
  Phenylpyruvate => 2-Hydroxyphenylacetate. Phenylpyruvate + Oxygen <=> 2-Hydroxyphenylacetate + CO2 (R01372, EC 1.13.11.27). Catalysed by 4-hydroxyphenylpyruvate dioxygenase: hppD (P8625_10710).
  2-Phenylacetamide => Phenylacetic acid. 2-Phenylacetamide + H2O <=> Phenylacetic acid + Ammonia (R02540, EC 3.5.1.4). Catalysed by amidase: P8625_06065.
  L-Phenylalanine => 2-Phenylacetamide. L-Phenylalanine + Oxygen <=> 2-Phenylacetamide + CO2 (R00698, EC 1.11.1.21). Catalysed by catalase-peroxidase: katG (P8625_07055).
  L-Phenylalanine => L-Tyrosine. Tetrahydrobiopterin + L-Phenylalanine + Oxygen <=> Dihydrobiopterin + L-Tyrosine + H2O (R01795, EC 1.14.16.1). Catalysed by phenylalanine-4-hydroxylase: P8625_09190.
